Lipoteichoic acid biosynthesis in Lapidilactobacillus dextrinicus DSM 20335

Class: Cell wall biogenesis. Proteins placed by automatic annotation (unreviewed entries).

Member: D-alanine--[D-alanyl-carrier protein] ligase (EC 6.2.1.54). Genes: dltA (FC84_GL000171, A0A0R2BSU8)
  holo-[D-alanyl-carrier protein] + D-alanine + ATP = D-alanyl-[D-alanyl-carrier protein] + AMP + diphosphate [RHEA:55132]
Other members. Genes: FC84_GL000170 (A0A0R2BJI5), dltC (FC84_GL000169, A0A0R2BMC6), FC84_GL000168 (A0A0R2BU47)
